# Mroh7
Organism: Mus musculus (translated from human by orthology)
Evidence: text mining, prediction, high-throughput screens or automatic expansion of pathway diagrams; not curated as such by hand
Identifier: A2AVR2
Protein name: Maestro heat-like repeat-containing protein family member 7

Text-mined or predicted regulation:
1. Transcription factors without a cited paper, each regulates transcription of Mroh7: Cebpa, Ctcf, E2f1, E2f4, Egr1, Ets1, Foxp1, Hnf4a, Stat1 [PAZAR, DoRothEA confidence D]